Galactose metabolism - Sphingomonas paludis CJ99
KEGG pathway spaf00052
Organism: Sphingomonas paludis CJ99 (Prokaryotes > Bacteria > Alphaproteobacteria > Sphingomonadales)
Genes are placed on KEGG's reference pathway by orthology. The organism may not use every step.
Only part of this genome's gene assignments is listed here.
Class: Metabolism > Carbohydrate metabolism

Reactions:
  UDP-alpha-D-galactose <=> UDP-glucose. UDP-glucose <=> UDP-alpha-D-galactose (R00291, EC 5.1.3.2). Catalysed by UDP-glucose 4-epimerase: galE (ACPVPU_05880).
